Organism: Chara braunii
Source: MapMan bin assignment (PLAZA 5.0)

Genes assigned to this bin (1):
- CBR_g47981

MapMan bin: Protein homeostasis > autophagy > nucleation complexes > regulatory kinase component VPS15
Identifier: 19.3.2.4
Parent bin: Protein homeostasis > autophagy > nucleation complexes
